Protein homeostasis > ubiquitin-proteasome system > 26S proteasome > regulation
Salvia bowleyana, MapMan bin assignment (PLAZA 5.0)

Identifier: 19.2.5.3
Parent bin: Protein homeostasis > ubiquitin-proteasome system > 26S proteasome
Child terms with annotated genes: Protein homeostasis > ubiquitin-proteasome system > 26S proteasome > regulation > regulatory protein (PTRE1) (1)

Protein homeostasis > ubiquitin-proteasome system > 26S proteasome > regulation > regulatory protein (PTRE1) (1):
SalBow7G2619
